Organism: Candidatus Nitrosacidicoccus tergens. Proteins placed by automatic annotation (unreviewed entries).

Sub-pathway: 7,8-dihydroneopterin triphosphate from GTP
Step 1 of 1: GTP cyclohydrolase I (EC 3.5.4.16). Genes: folE (NSCAC_0414, A0A7G1Q8D7), folE (NSCAC_0970, A0A7G1Q9W6)
  GTP + H2O = 7,8-dihydroneopterin 3'-triphosphate + formate + H(+) [RHEA:17473]

Pathway: 7,8-dihydroneopterin triphosphate biosynthesis (cofactor biosynthesis) in Candidatus Nitrosacidicoccus tergens.
